EMBL GEMs Gulosibacter molinativorax DSM 13485: Cell Envelope Biosynthesis
Organism: Gulosibacter molinativorax DSM 13485
89 reactions and 31 genes.
The model file names no subsystems; reactions are grouped by the subsystem or pathway that their identifiers have in BiGG, VMH, KEGG or MetaCyc, so a group may be only a fragment of its pathway.

reaction | equation | compartment | EC | gene rule | PMID
3-oxoacyl-[acyl-carrier-protein] reductase (n-C4:0) | Acetoacetyl-ACP + H+ + Nicotinamide adenine dinucleotide phosphate - reduced ⇌ (3R)-3-Hydroxyacyl-[acyl-carrier protein] + Nicotinamide adenine dinucleotide phosphate | cytosol | 1.1.1.100 | WP_026935683.1 or WP_026936203.1 or WP_026936938.1 | -
3-hydroxyacyl-[acyl-carrier-protein] dehydratase (n-C4:0) | (3R)-3-Hydroxyacyl-[acyl-carrier protein] → But-2-enoyl-[acyl-carrier protein] + H2O | cytosol | 4.2.1.58 | - | -
Enoyl-[acyl-carrier-protein] reductase (NADH) (n-C4:0) | But-2-enoyl-[acyl-carrier protein] + H+ + Nicotinamide adenine dinucleotide - reduced → Butyryl-ACP (n-C4:0ACP) + Nicotinamide adenine dinucleotide | cytosol | 2.3.1.- | - | -
3-oxoacyl-[acyl-carrier-protein] synthase (n-C6:0) | Butyryl-ACP (n-C4:0ACP) + H+ + Malonyl-[acyl-carrier protein] → 3-Oxohexanoyl-[acyl-carrier protein] + Acyl carrier protein + CO2 | cytosol | 2.3.1.86 | WP_026935676.1 or WP_026937383.1 | -
3-oxoacyl-[acyl-carrier-protein] reductase (n-C6:0) | 3-Oxohexanoyl-[acyl-carrier protein] + H+ + Nicotinamide adenine dinucleotide phosphate - reduced ⇌ (R)-3-Hydroxyhexanoyl-[acyl-carrier protein] + Nicotinamide adenine dinucleotide phosphate | cytosol | 2.3.1.86 | WP_026935683.1 or WP_026936203.1 or WP_026936938.1 | -
3-hydroxyacyl-[acyl-carrier-protein] dehydratase (n-C6:0) | (R)-3-Hydroxyhexanoyl-[acyl-carrier protein] → H2O + Trans-Hex-2-enoyl-[acyl-carrier protein] | cytosol | 4.2.1.59 | - | -
Enoyl-[acyl-carrier-protein] reductase (NADH) (n-C6:0) | H+ + Nicotinamide adenine dinucleotide - reduced + Trans-Hex-2-enoyl-[acyl-carrier protein] → Hexanoyl-ACP (n-C6:0ACP) + Nicotinamide adenine dinucleotide | cytosol | 2.3.1.- | - | -
3-oxoacyl-[acyl-carrier-protein] synthase (n-C8:0) | H+ + Hexanoyl-ACP (n-C6:0ACP) + Malonyl-[acyl-carrier protein] → 3-Oxooctanoyl-[acyl-carrier protein] + Acyl carrier protein + CO2 | cytosol | 2.3.1.86 | WP_026935676.1 or WP_026937383.1 | -
3-oxoacyl-[acyl-carrier-protein] reductase (n-C8:0) | 3-Oxooctanoyl-[acyl-carrier protein] + H+ + Nicotinamide adenine dinucleotide phosphate - reduced ⇌ (R)-3-Hydroxyoctanoyl-[acyl-carrier protein] + Nicotinamide adenine dinucleotide phosphate | cytosol | 2.3.1.86 | WP_026935683.1 or WP_026936203.1 or WP_026936938.1 | -
Acyl-[acyl-carrier-protein] synthetase (n-C14:0) | Acyl carrier protein + ATP + Tetradecanoate (n-C14:0) → AMP + Myristoyl-ACP (n-C14:0ACP) + Diphosphate | cytosol | 6.2.1.20 | WP_035732017.1 | -
3-oxoacyl-[acyl-carrier-protein] synthase (n-C16:0) | H+ + Malonyl-[acyl-carrier protein] + Myristoyl-ACP (n-C14:0ACP) → 3-Oxohexadecanoyl-[acyl-carrier protein] + Acyl carrier protein + CO2 | cytosol | 2.3.1.86 | WP_026935676.1 or WP_026937383.1 | -
3-oxoacyl-[acyl-carrier-protein] reductase (n-C16:0) | 3-Oxohexadecanoyl-[acyl-carrier protein] + H+ + Nicotinamide adenine dinucleotide phosphate - reduced ⇌ R-3-hydroxypalmitoyl-[acyl-carrier protein] + Nicotinamide adenine dinucleotide phosphate | cytosol | 2.3.1.86 | WP_026935683.1 or WP_026936203.1 or WP_026936938.1 | -
3-hydroxyacyl-[acyl-carrier-protein] dehydratase (n-C16:0) | R-3-hydroxypalmitoyl-[acyl-carrier protein] → H2O + Trans-Hexadec-2-enoyl-[acyl-carrier protein] | cytosol | 4.2.1.59 | - | -
Enoyl-[acyl-carrier-protein] reductase (NADPH) (n-C16:0) | H+ + Nicotinamide adenine dinucleotide phosphate - reduced + Trans-Hexadec-2-enoyl-[acyl-carrier protein] → Nicotinamide adenine dinucleotide phosphate + Palmitoyl-ACP (n-C16:0ACP) | cytosol | 1.3.1.10 | - | -
3-oxoacyl-[acyl-carrier-protein] synthase (n-C18:0) | H+ + Malonyl-[acyl-carrier protein] + Palmitoyl-ACP (n-C16:0ACP) → 3-Oxooctadecanoyl-[acyl-carrier protein] + Acyl carrier protein + CO2 | cytosol | 2.3.1.41 | WP_026935676.1 or WP_026937383.1 | -
3-oxoacyl-[acyl-carrier-protein] reductase (n-C18:0) | 3-Oxooctadecanoyl-[acyl-carrier protein] + H+ + Nicotinamide adenine dinucleotide phosphate - reduced ⇌ (R)-3-Hydroxyoctadecanoyl-[acyl-carrier protein] + Nicotinamide adenine dinucleotide phosphate | cytosol | 1.1.1.100 | WP_026935683.1 or WP_026936203.1 or WP_026936938.1 | -
3-hydroxyacyl-[acyl-carrier-protein] dehydratase (n-C18:0) | (R)-3-Hydroxyoctadecanoyl-[acyl-carrier protein] → H2O + Trans-octadec-2-enoyl-[acyl-carrier protein] | cytosol | 4.2.1.61 | - | -
Enoyl-[acyl-carrier-protein] reductase (NADH) (n-C18:0) | H+ + Nicotinamide adenine dinucleotide - reduced + Trans-octadec-2-enoyl-[acyl-carrier protein] → Nicotinamide adenine dinucleotide + Octadecanoyl-ACP (n-C18:0ACP) | cytosol | 1.3.1.9 | - | -
Acyl-[acyl-carrier-protein] synthetase  (n-C14:1) | Acyl carrier protein + ATP + Tetradecenoate (n-C14:1) → AMP + Diphosphate + Cis-tetradec-7-enoyl-[acyl-carrier protein] (n-C14:1) | cytosol | 6.2.1.20 | WP_035732017.1 | -
3-oxoacyl-[acyl-carrier-protein] synthase (n-C16:1) | H+ + Malonyl-[acyl-carrier protein] + Cis-tetradec-7-enoyl-[acyl-carrier protein] (n-C14:1) → 3-oxo-cis-palm-9-eoyl-[acyl-carrier protein] + Acyl carrier protein + CO2 | cytosol | 2.3.1.41 | WP_026935676.1 | -
3-oxoacyl-[acyl-carrier-protein] reductase (n-C16:1) | 3-oxo-cis-palm-9-eoyl-[acyl-carrier protein] + H+ + Nicotinamide adenine dinucleotide phosphate - reduced → (R)-3-hydroxy-cis-palm-9-eoyl-[acyl-carrier protein] + Nicotinamide adenine dinucleotide phosphate | cytosol | 1.1.1.100 | WP_026935683.1 or WP_026936203.1 or WP_026936938.1 | -
3-hydroxyacyl-[acyl-carrier-protein] dehydratase (n-C16:1) | (R)-3-hydroxy-cis-palm-9-eoyl-[acyl-carrier protein] → H2O + Trans-3-cis-9-palmitoleoyl-[acyl-carrier protein] | cytosol | 4.2.1.61 | - | -
Enoyl-[acyl-carrier-protein] reductase (NADPH) (n-C16:1) | H+ + Nicotinamide adenine dinucleotide phosphate - reduced + Trans-3-cis-9-palmitoleoyl-[acyl-carrier protein] → Cis-hexadec-9-enoyl-[acyl-carrier protein] (n-C16:1) + Nicotinamide adenine dinucleotide phosphate | cytosol | 1.3.1.10 | - | -
3-oxoacyl-[acyl-carrier-protein] synthase (n-C18:1) | H+ + Cis-hexadec-9-enoyl-[acyl-carrier protein] (n-C16:1) + Malonyl-[acyl-carrier protein] → 3-oxo-cis-vacc-11-enoyl-[acyl-carrier protein] + Acyl carrier protein + CO2 | cytosol | 2.3.1.179 | WP_026935676.1 or WP_026937383.1 | -
3-oxoacyl-[acyl-carrier-protein] reductase (n-C18:1) | 3-oxo-cis-vacc-11-enoyl-[acyl-carrier protein] + H+ + Nicotinamide adenine dinucleotide phosphate - reduced → (R)-3-hydroxy-cis-vacc-11-enoyl-[acyl-carrier protein] + Nicotinamide adenine dinucleotide phosphate | cytosol | 1.1.1.100 | WP_026935683.1 or WP_026936203.1 or WP_026936938.1 | -
3-hydroxyacyl-[acyl-carrier-protein] dehydratase (n-C18:1) | (R)-3-hydroxy-cis-vacc-11-enoyl-[acyl-carrier protein] → H2O + Trans-3-cis-11-vacceoyl-[acyl-carrier protein] | cytosol | 4.2.1.61 | - | -
Enoyl-[acyl-carrier-protein] reductase (NADPH) (n-C18:1) | H+ + Nicotinamide adenine dinucleotide phosphate - reduced + Trans-3-cis-11-vacceoyl-[acyl-carrier protein] → Nicotinamide adenine dinucleotide phosphate + Cis-octadec-11-enoyl-[acyl-carrier protein] (n-C18:1) | cytosol | 1.3.1.10 | - | -
Acyl-[acyl-carrier-protein] synthetase  (n-C16:0) | Acyl carrier protein + ATP + Hexadecanoate (n-C16:0) → AMP + Palmitoyl-ACP (n-C16:0ACP) + Diphosphate | cytosol | 6.2.1.20 | WP_035732017.1 | -
Acyl-[acyl-carrier-protein] synthetase  (n-C16:1) | Acyl carrier protein + ATP + Hexadecenoate (n-C16:1) → AMP + Cis-hexadec-9-enoyl-[acyl-carrier protein] (n-C16:1) + Diphosphate | cytosol | - | WP_035732017.1 | -
Acyl-[acyl-carrier-protein] synthetase  (n-C18:1) | Acyl carrier protein + ATP + Octadecenoate (n-C18:1) → AMP + Cis-octadec-11-enoyl-[acyl-carrier protein] (n-C18:1) + Diphosphate | cytosol | - | WP_035732017.1 | -
Acyl-[acyl-carrier-protein] synthetase  (n-C18:0) | Acyl carrier protein + ATP + Octadecanoate (n-C18:0) → AMP + Octadecanoyl-ACP (n-C18:0ACP) + Diphosphate | cytosol | 6.2.1.20 | WP_035732017.1 | -
Acyl-[acyl-carrier-protein] synthetase  (n-C12:0) | Acyl carrier protein + ATP + Dodecanoate (n-C12:0) → AMP + Dodecanoyl-ACP (n-C12:0ACP) + Diphosphate | cytosol | 6.2.1. | WP_035732017.1 | -
3-oxoacyl-[acyl-carrier-protein] synthase (n-C14:0) | Dodecanoyl-ACP (n-C12:0ACP) + H+ + Malonyl-[acyl-carrier protein] → 3-Oxotetradecanoyl-[acyl-carrier protein] + Acyl carrier protein + CO2 | cytosol | 2.3.1.86 | WP_026935676.1 or WP_026937383.1 | -
3-oxoacyl-[acyl-carrier-protein] reductase (n-C14:0) | 3-Oxotetradecanoyl-[acyl-carrier protein] + H+ + Nicotinamide adenine dinucleotide phosphate - reduced ⇌ (R)-3-Hydroxytetradecanoyl-[acyl-carrier protein] + Nicotinamide adenine dinucleotide phosphate | cytosol | 2.3.1.86 | WP_026935683.1 or WP_026936203.1 or WP_026936938.1 | -
Acyl-[acyl-carrier-protein] synthetase  (n-C10:0) | Acyl carrier protein + ATP + Decanoate (n-C10:0) → AMP + Decanoyl-ACP (n-C10:0ACP) + Diphosphate | cytosol | 6.2.1.20 | WP_035732017.1 | -
3-oxoacyl-[acyl-carrier-protein] synthase (n-C12:0) | Decanoyl-ACP (n-C10:0ACP) + H+ + Malonyl-[acyl-carrier protein] → 3-Oxododecanoyl-[acyl-carrier protein] + Acyl carrier protein + CO2 | cytosol | 2.3.1.86 | WP_026935676.1 or WP_026937383.1 | -
3-oxoacyl-[acyl-carrier-protein] reductase (n-C12:0) | 3-Oxododecanoyl-[acyl-carrier protein] + H+ + Nicotinamide adenine dinucleotide phosphate - reduced ⇌ (R)-3-Hydroxydodecanoyl-[acyl-carrier protein] + Nicotinamide adenine dinucleotide phosphate | cytosol | 2.3.1.86 | WP_026935683.1 or WP_026936203.1 or WP_026936938.1 | -
Acyl-[acyl-carrier-protein] synthetase  (n-C8:0) | Acyl carrier protein + ATP + Octanoate (n-C8:0) → AMP + Octanoyl-ACP (n-C8:0ACP) + Diphosphate | cytosol | 6.2.1. | WP_035732017.1 | -
3-oxoacyl-[acyl-carrier-protein] synthase (n-C10:0) | H+ + Malonyl-[acyl-carrier protein] + Octanoyl-ACP (n-C8:0ACP) → 3-Oxodecanoyl-[acyl-carrier protein] + Acyl carrier protein + CO2 | cytosol | 2.3.1.86 | WP_026935676.1 or WP_026937383.1 | -
3-oxoacyl-[acyl-carrier-protein] reductase (n-C10:0) | 3-Oxodecanoyl-[acyl-carrier protein] + H+ + Nicotinamide adenine dinucleotide phosphate - reduced ⇌ (R)-3-Hydroxydecanoyl-[acyl-carrier protein] + Nicotinamide adenine dinucleotide phosphate | cytosol | 2.3.1.86 | WP_026935683.1 or WP_026936203.1 or WP_026936938.1 | -
3-hydroxyacyl-[acyl-carrier-protein] dehydratase (n-C10:0) | (R)-3-Hydroxydecanoyl-[acyl-carrier protein] → H2O + Trans-Dec-2-enoyl-[acyl-carrier protein] | cytosol | 4.2.1.59 | - | -
Trans-2-decenoyl-ACP isomerase | Trans-Dec-2-enoyl-[acyl-carrier protein] ⇌ Cis-dec-3-enoyl-[acyl-carrier protein] (n-C10:1) | cytosol | - | - | -
3-oxoacyl-[acyl-carrier-protein] synthase (n-C12:1) | Cis-dec-3-enoyl-[acyl-carrier protein] (n-C10:1) + H+ + Malonyl-[acyl-carrier protein] → 3-oxo-cis-dodec-5-enoyl-[acyl-carrier protein] + Acyl carrier protein + CO2 | cytosol | 2.3.1.41 | WP_026935676.1 | -
3-oxoacyl-[acyl-carrier-protein] reductase (n-C12:1) | 3-oxo-cis-dodec-5-enoyl-[acyl-carrier protein] + H+ + Nicotinamide adenine dinucleotide phosphate - reduced → (R)-3-hydroxy-cis-dodec-5-enoyl-[acyl-carrier protein] + Nicotinamide adenine dinucleotide phosphate | cytosol | 1.1.1.100 | WP_026935683.1 or WP_026936203.1 or WP_026936938.1 | -
3-hydroxyacyl-[acyl-carrier-protein] dehydratase (n-C12:1) | (R)-3-hydroxy-cis-dodec-5-enoyl-[acyl-carrier protein] → H2O + Trans-3-cis-5-dodecenoyl-[acyl-carrier protein] | cytosol | 4.2.1.61 | - | -
Enoyl-[acyl-carrier-protein] reductase (NADPH) (n-C12:1) | H+ + Nicotinamide adenine dinucleotide phosphate - reduced + Trans-3-cis-5-dodecenoyl-[acyl-carrier protein] → Cis-dodec-5-enoyl-[acyl-carrier protein] (n-C12:1) + Nicotinamide adenine dinucleotide phosphate | cytosol | 1.3.1.10 | - | -
3-oxoacyl-[acyl-carrier-protein] synthase (n-C14:1) | Cis-dodec-5-enoyl-[acyl-carrier protein] (n-C12:1) + H+ + Malonyl-[acyl-carrier protein] → 3-oxo-cis-myristol-7-eoyl-[acyl-carrier protein] + Acyl carrier protein + CO2 | cytosol | 2.3.1.41 | WP_026935676.1 | -
3-oxoacyl-[acyl-carrier-protein] reductase (n-C14:1) | 3-oxo-cis-myristol-7-eoyl-[acyl-carrier protein] + H+ + Nicotinamide adenine dinucleotide phosphate - reduced → (R)-3-hydroxy-cis-myristol-7-eoyl-[acyl-carrier protein] + Nicotinamide adenine dinucleotide phosphate | cytosol | 1.1.1.100 | WP_026935683.1 or WP_026936203.1 or WP_026936938.1 | -
3-hydroxyacyl-[acyl-carrier-protein] dehydratase (n-C14:1) | (R)-3-hydroxy-cis-myristol-7-eoyl-[acyl-carrier protein] → H2O + Trans-3-cis-7-myristoleoyl-[acyl-carrier protein] | cytosol | 4.2.1.61 | - | -
Enoyl-[acyl-carrier-protein] reductase (NADPH) (n-C14:1) | H+ + Nicotinamide adenine dinucleotide phosphate - reduced + Trans-3-cis-7-myristoleoyl-[acyl-carrier protein] → Nicotinamide adenine dinucleotide phosphate + Cis-tetradec-7-enoyl-[acyl-carrier protein] (n-C14:1) | cytosol | 1.3.1.10 | - | -
Enoyl-[acyl-carrier-protein] reductase (NADPH) (n-C4:0) | But-2-enoyl-[acyl-carrier protein] + H+ + Nicotinamide adenine dinucleotide phosphate - reduced → Butyryl-ACP (n-C4:0ACP) + Nicotinamide adenine dinucleotide phosphate | cytosol | 2.3.1.86 | - | -
D-alanine-D-alanine ligase (reversible) | 2 D-Alanine + ATP ⇌ ADP + D-Alanyl-D-alanine + H+ + Phosphate | cytosol | 6.3.2.4 | WP_026936751.1 or WP_026937076.1 | -
UDP-N-acetylmuramoyl-L-alanyl-D-glutamyl-meso-2,6-diaminopimeloyl-D-alanyl-D-alanine synthetase | D-Alanyl-D-alanine + ATP + UDP-N-acetylmuramoyl-L-alanyl-D-gamma-glutamyl-meso-2,6-diaminopimelate → ADP + H+ + Phosphate + UDP-N-acetylmuramoyl-L-alanyl-D-glutamyl-meso-2,6-diaminopimeloyl-D-alanyl-D-alanine | cytosol | 6.3.2.10 | WP_026936044.1 | -
Phospho-N-acetylmuramoyl-pentapeptide-transferase (meso-2,6-diaminopimelate) | Undecaprenyl phosphate + UDP-N-acetylmuramoyl-L-alanyl-D-glutamyl-meso-2,6-diaminopimeloyl-D-alanyl-D-alanine → Undecaprenyl-diphospho-N-acetylmuramoyl-L-alanyl-D-glutamyl-meso-2,6-diaminopimeloyl-D-alanyl-D-alanine + UMP | cytosol | 2.7.8.13 | WP_026936043.1 | -
UDP-N-acetylglucosamine-N-acetylmuramyl-(pentapeptide)pyrophosphoryl-undecaprenol N-acetylglucosamine transferase | UDP-N-acetyl-D-glucosamine + Undecaprenyl-diphospho-N-acetylmuramoyl-L-alanyl-D-glutamyl-meso-2,6-diaminopimeloyl-D-alanyl-D-alanine → H+ + Undecaprenyl-diphospho-N-acetylmuramoyl-(N-acetylglucosamine)-L-ala-D-glu-meso-2,6-diaminopimeloyl-D-ala-D-ala + UDP | cytosol | 2.4.1.227 | WP_026936041.1 | -
Fatty-acid-CoA ligase (decanoate transport via vectoral Co-A coupling) | ATP [cytosol] + Coenzyme A [cytosol] + Decanoate (n-C10:0) [periplasm] + H+ [periplasm] → AMP [cytosol] + Decanoyl-CoA (n-C10:0CoA) [cytosol] + H+ [cytosol] + Diphosphate [cytosol] | several | - | WP_026937174.1 or WP_026937384.1 or WP_051267299.1 | -
Fatty-acid-CoA thioesterase (decanoate) | Decanoyl-CoA (n-C10:0CoA) + H2O → Coenzyme A + Decanoate (n-C10:0) + H+ | cytosol | 3.1.2.2 | WP_084147551.1 | -
Fatty-acid-CoA ligase (dodecanoate transport via vectoral Co-A coupling) | ATP [cytosol] + Coenzyme A [cytosol] + Dodecanoate (n-C12:0) [periplasm] + H+ [periplasm] → AMP [cytosol] + Dodecanoyl-CoA (n-C12:0CoA) [cytosol] + H+ [cytosol] + Diphosphate [cytosol] | several | - | WP_026937174.1 or WP_026937384.1 or WP_051267299.1 | -
Fatty-acid-CoA thioesterase (dodecanoate) | Dodecanoyl-CoA (n-C12:0CoA) + H2O → Coenzyme A + Dodecanoate (n-C12:0) + H+ | cytosol | 3.1.2.2 | WP_084147551.1 | -
Fatty-acid-CoA ligase (tetradecanoate transport via vectoral Co-A coupling) | ATP [cytosol] + Coenzyme A [cytosol] + H+ [periplasm] + Tetradecanoate (n-C14:0) [periplasm] → AMP [cytosol] + H+ [cytosol] + Diphosphate [cytosol] + Tetradecanoyl-CoA (n-C14:0CoA) [cytosol] | several | - | WP_026937174.1 or WP_026937384.1 or WP_051267299.1 | -
Fatty-acid-CoA thioesterase (tetradecanoate) | H2O + Tetradecanoyl-CoA (n-C14:0CoA) → Coenzyme A + H+ + Tetradecanoate (n-C14:0) | cytosol | 3.1.2.2 | WP_084147551.1 | -
Fatty-acid-CoA ligase (tetradecenoate transport via vectoral Co-A coupling) | ATP [cytosol] + Coenzyme A [cytosol] + H+ [periplasm] + Tetradecenoate (n-C14:1) [periplasm] → AMP [cytosol] + H+ [cytosol] + Diphosphate [cytosol] + Tetradecenoyl-CoA (n-C14:1CoA) [cytosol] | several | - | WP_026937174.1 or WP_026937384.1 or WP_051267299.1 | -
Fatty-acid-CoA thioesterase (tetradecenoate) | H2O + Tetradecenoyl-CoA (n-C14:1CoA) → Coenzyme A + H+ + Tetradecenoate (n-C14:1) | cytosol | - | WP_084147551.1 | -
Fatty-acid-CoA ligase (hexadecanoate transport via vectoral Co-A coupling) | ATP [cytosol] + Coenzyme A [cytosol] + H+ [periplasm] + Hexadecanoate (n-C16:0) [periplasm] → AMP [cytosol] + H+ [cytosol] + Palmitoyl-CoA (n-C16:0CoA) [cytosol] + Diphosphate [cytosol] | several | - | WP_026937174.1 or WP_026937384.1 or WP_051267299.1 | -
Fatty-acid-CoA thioesterase (hexadecanoate) | H2O + Palmitoyl-CoA (n-C16:0CoA) → Coenzyme A + H+ + Hexadecanoate (n-C16:0) | cytosol | 3.1.2.22 | WP_084147551.1 | -
Fatty-acid-CoA ligase (hexadecenoate transport via vectoral Co-A coupling) | ATP [cytosol] + Coenzyme A [cytosol] + H+ [periplasm] + Hexadecenoate (n-C16:1) [periplasm] → AMP [cytosol] + H+ [cytosol] + Hexadecenoyl-CoA (n-C16:1CoA) [cytosol] + Diphosphate [cytosol] | several | - | WP_026937174.1 or WP_026937384.1 or WP_051267299.1 | -
Fatty-acid-CoA thioesterase (hexadecenoate) | H2O + Hexadecenoyl-CoA (n-C16:1CoA) → Coenzyme A + H+ + Hexadecenoate (n-C16:1) | cytosol | - | WP_084147551.1 | -
Fatty-acid-CoA ligase (octadecanoate transport via vectoral Co-A coupling) | ATP [cytosol] + Coenzyme A [cytosol] + H+ [periplasm] + Octadecanoate (n-C18:0) [periplasm] → AMP [cytosol] + H+ [cytosol] + Diphosphate [cytosol] + Stearoyl-CoA (n-C18:0CoA) [cytosol] | several | - | WP_026937174.1 or WP_026937384.1 or WP_051267299.1 | -
Fatty-acid-CoA thioesterase (octadecanoate) | H2O + Stearoyl-CoA (n-C18:0CoA) → Coenzyme A + H+ + Octadecanoate (n-C18:0) | cytosol | 3.1.2.2 | WP_084147551.1 | -
Fatty-acid-CoA ligase (octadecenoate transport via vectoral Co-A coupling) | ATP [cytosol] + Coenzyme A [cytosol] + H+ [periplasm] + Octadecenoate (n-C18:1) [periplasm] → AMP [cytosol] + H+ [cytosol] + Octadecenoyl-CoA (n-C18:1CoA) [cytosol] + Diphosphate [cytosol] | several | - | WP_026937174.1 or WP_026937384.1 or WP_051267299.1 | -
Fatty-acid-CoA thioesterase (octadecenoate) | H2O + Octadecenoyl-CoA (n-C18:1CoA) → Coenzyme A + H+ + Octadecenoate (n-C18:1) | cytosol | - | WP_084147551.1 | -
Fatty-acid-CoA ligase (hexanoate transport via vectoral Co-A coupling) | ATP [cytosol] + Coenzyme A [cytosol] + H+ [periplasm] + Hexanoate (n-C6:0) [periplasm] → AMP [cytosol] + H+ [cytosol] + Hexanoyl-CoA (n-C6:0CoA) [cytosol] + Diphosphate [cytosol] | several | - | WP_026937174.1 or WP_026937384.1 or WP_051267299.1 | -
Fatty-acid-CoA thioesterase (hexanoate) | H2O + Hexanoyl-CoA (n-C6:0CoA) → Coenzyme A + H+ + Hexanoate (n-C6:0) | cytosol | - | WP_084147551.1 | -
Fatty-acid-CoA ligase (octanoate transport via vectoral Co-A coupling) | ATP [cytosol] + Coenzyme A [cytosol] + H+ [periplasm] + Octanoate (n-C8:0) [periplasm] → AMP [cytosol] + H+ [cytosol] + Octanoyl-CoA (n-C8:0CoA) [cytosol] + Diphosphate [cytosol] | several | - | WP_026937174.1 or WP_026937384.1 or WP_051267299.1 | -
Fatty-acid-CoA thioesterase (octanoate) | H2O + Octanoyl-CoA (n-C8:0CoA) → Coenzyme A + H+ + Octanoate (n-C8:0) | cytosol | - | WP_084147551.1 | -
Glucosamine-1-phosphate N-acetyltransferase | Acetyl-CoA + D-Glucosamine 1-phosphate → N-Acetyl-D-glucosamine 1-phosphate + Coenzyme A + H+ | cytosol | 2.3.1.157 | WP_026936302.1 | -
UDP-N-acetylglucosamine diphosphorylase | N-Acetyl-D-glucosamine 1-phosphate + H+ + UTP → Diphosphate + UDP-N-acetyl-D-glucosamine | cytosol | 2.7.7.23 | WP_026936302.1 | -
UDP-N-acetylglucosamine 1-carboxyvinyltransferase | Phosphoenolpyruvate + UDP-N-acetyl-D-glucosamine → Phosphate + UDP-N-acetyl-3-O-(1-carboxyvinyl)-D-glucosamine | cytosol | 2.5.1.7 | WP_026936754.1 | -
UDP-N-acetylenolpyruvoylglucosamine reductase | H+ + Nicotinamide adenine dinucleotide phosphate - reduced + UDP-N-acetyl-3-O-(1-carboxyvinyl)-D-glucosamine → Nicotinamide adenine dinucleotide phosphate + UDP-N-acetylmuramate | cytosol | 1.3.1.98 | WP_026937509.1 | -
UDP-N-acetylmuramoyl-L-alanine synthetase | L-Alanine + ATP + UDP-N-acetylmuramate → ADP + H+ + Phosphate + UDP-N-acetylmuramoyl-L-alanine | cytosol | 6.3.2.8 | WP_026936040.1 | -
UDP-N-acetylmuramoyl-L-alanyl-D-glutamate synthetase | ATP + D-Glutamate + UDP-N-acetylmuramoyl-L-alanine → ADP + H+ + Phosphate + UDP-N-acetylmuramoyl-L-alanyl-D-glutamate | cytosol | 6.3.2.9 | WP_051266175.1 | -
UDP-N-acetylmuramoyl-L-alanyl-D-glutamyl-meso-2,6-diaminopimelate synthetase | Meso-2,6-Diaminoheptanedioate + ATP + UDP-N-acetylmuramoyl-L-alanyl-D-glutamate → ADP + H+ + Phosphate + UDP-N-acetylmuramoyl-L-alanyl-D-gamma-glutamyl-meso-2,6-diaminopimelate | cytosol | 6.3.2.13 | WP_035733133.1 or WP_084147482.1 | -
UTP-glucose-1-phosphate uridylyltransferase (irreversible) | D-Glucose 1-phosphate + H+ + UTP → Diphosphate + UDPglucose | cytosol | 2.7.7.9 | WP_026936718.1 | -
UDPglucose 6-dehydrogenase | H2O + 2 Nicotinamide adenine dinucleotide + UDPglucose → 3 H+ + 2 Nicotinamide adenine dinucleotide - reduced + UDP-D-glucuronate | cytosol | 1.1.1.22 | WP_026936405.1 or WP_026937439.1 | -
Glutamine-fructose-6-phosphate transaminase | D-Fructose 6-phosphate + L-Glutamine → D-Glucosamine 6-phosphate + L-Glutamate | cytosol | 2.6.1.16 | WP_026935904.1 | -
Phosphoglucosamine mutase | D-Glucosamine 1-phosphate ⇌ D-Glucosamine 6-phosphate | cytosol | 5.4.2.10 | WP_026935929.1 or WP_026936580.1 | -
Glutamate racemase | D-Glutamate ⇌ L-Glutamate | cytosol | 5.1.1.3 | WP_026937695.1 | -
Myo-inositol 1-phosphatase | H2O + 1D-myo-Inositol 1-phosphate → Myo-Inositol + Phosphate | cytosol | 3.1.3.25 | WP_084147618.1 | -
Undecaprenyl-diphosphatase | H2O + Undecaprenyl diphosphate → H+ + Phosphate + Undecaprenyl phosphate | cytosol | - | WP_026935829.1 | -